# Hopx
Organism: Mus musculus (translated from human by orthology)
Evidence: text mining, prediction, high-throughput screens or automatic expansion of pathway diagrams; not curated as such by hand
Identifier: Q8R1H0
Protein name: Homeodomain-only protein

Text-mined or predicted regulation:
1. Transcription factors without a cited paper, each regulates transcription of Hopx: Ctcf, E2f1, Ets1, Foxa1, Gata2, Gata3, Prdm14, Runx1, Spi1, Stat1 [PAZAR, DoRothEA confidence D]; Klf3, Pcgf2 [ReMap, DoRothEA confidence D]